Tyrosine metabolism in Pseudooceanicola batsensis HTCC2597
Subsystem of EMBL GEMs Pseudooceanicola batsensis HTCC2597, a genome-scale metabolic model of Pseudooceanicola batsensis HTCC2597. It holds 6 reactions and 5 genes.
The model file names no subsystems; reactions are grouped by the subsystem or pathway that their identifiers have in BiGG, VMH, KEGG or MetaCyc, so a group may be only a fragment of its pathway.

reaction | equation | compartment | EC | gene rule | PMID
34HPPOR: 4 Hydroxyphenylpyruvateoxygen oxidoreductase | 3-(4-Hydroxyphenyl)pyruvate + O2 → CO2 + Homogentisate | cytosol | 1.13.11.27 | WP_009804685.1 | -
HGNTOR: Homogentisateoxygen 1 2 oxidoreductase  decyclizing | O2 + Homogentisate → H+ + 4 Maleylacetoacetate | cytosol | 1.13.11.5 | WP_086000827.1 | -
MACACI: Maleylacetoacetate isomerase | 4 Maleylacetoacetate → 4 Fumarylacetoacetate | cytosol | 5.2.1.2 | WP_040609859.1 | -
FUMAC: Fumarylacetoacetase | H2O + 4 Fumarylacetoacetate → Acetoacetate + Fumarate + H+ | cytosol | 3.7.1.2 | WP_009803852.1 | -
5CM2HMUDI: 5 carboxymethyl 2 hydroxymuconate delta isomerase | 5-Carboxymethyl-2-hydroxymuconate → 5-Carboxy-2-oxohept-3-enedioate | cytosol | 5.3.3.10 | - | -
HHDDI: 2-hydroxyhepta-2,4-diene-1,7-dioate isomerase | 2-Hydroxyhepta-2-4-dienedioate ⇌ 2-Oxohept-3-ene-1,7-dioate | cytosol | - | WP_009805921.1 | -

Genes: WP_009804685.1, WP_009803852.1, WP_086000827.1, WP_009805921.1, WP_040609859.1